AGORA2 Haemophilus parahaemolyticus HK385: Thiamine metabolism
Organism: Haemophilus parahaemolyticus HK385
6 reactions and 4 genes.
Reactions are grouped by the subsystem they have in other AGORA2 strains.

- 4-Methyl-5-(2-hydroxyethyl)-thiazole + ATP → 4-Methyl-5-(2-phosphoethyl)-thiazole + ADP + H+ in the cytoplasm. hydroxyethylthiazole kinase (EC 2.7.1.50), encoded by HMPREF1050_RS02970.
- 2-Methyl-4-amino-5-hydroxymethylpyrimidine diphosphate + 4-Methyl-5-(2-phosphoethyl)-thiazole + H+ → Diphosphate + Thiamin monophosphate in the cytoplasm. thiamine-phosphate diphosphorylase (EC 2.5.1.3), encoded by HMPREF1050_RS02960.
- ATP + Thiamin monophosphate → ADP + Thiamine diphosphate in the cytoplasm. thiamine-phosphate kinase (EC 2.7.4.16), encoded by HMPREF1050_RS08955.
- 4-Amino-5-hydroxymethyl-2-methylpyrimidine + ATP → 4-Amino-2-methyl-5-phosphomethylpyrimidine + ADP + H+ in the cytoplasm. hydroxymethylpyrimidine kinase (ATP) (EC 2.7.1.49), encoded by HMPREF1050_RS02965.
- 4-Amino-2-methyl-5-phosphomethylpyrimidine + ATP → 2-Methyl-4-amino-5-hydroxymethylpyrimidine diphosphate + ADP in the cytoplasm. phosphomethylpyrimidine kinase (EC 2.7.4.7), encoded by HMPREF1050_RS02965.
- ATP + Thiamin → AMP + H+ + Thiamine diphosphate in the cytoplasm. Thiamin Pyrophosphokinase (Ec 2.7.6.2), no gene assigned.

Genes: HMPREF1050_RS02970, HMPREF1050_RS02965, HMPREF1050_RS08955, HMPREF1050_RS02960